Organism: Vanilla planifolia
Source: MapMan bin assignment (PLAZA 5.0)

Genes assigned to this bin (1):
- HPP92_022450

MapMan bin: Cell cycle organisation > germline development > gamete fusion > gamete adhesion factor (GEX2)
Identifier: 13.7.2.3
Parent bin: Cell cycle organisation > germline development > gamete fusion
